# Carbohydrate metabolism > oxidative pentose phosphate pathway > non-oxidative phase > ribulose-phosphate 3-epimerase

Organism: Oryza sativa ssp. indica
Source: MapMan bin assignment (PLAZA 5.0)

Genes assigned to this bin (1):
- OsR498G0917767900.01

Identifier: 3.9.2.2
Parent bin: Carbohydrate metabolism > oxidative pentose phosphate pathway > non-oxidative phase
